Arginine and proline metabolism in Aeromonas bestiarum
Subsystem of Aeromonas_bestiarum_S23_bc23__testmultiplegenomes_RAST_fbamodel_SEED_model (TheMEMOLab/SalmonMicrobialGenomeAtlas_SMGA), a genome-scale metabolic model of Aeromonas bestiarum. It holds 24 reactions and 36 genes.
The model file names no subsystems; reactions are grouped by the subsystem or pathway that their identifiers have in BiGG, VMH, KEGG or MetaCyc, so a group may be only a fragment of its pathway.

reaction | equation | compartment | EC | gene rule | PMID
Creatinine iminohydrolase | H2O + H+ + Creatinine ⇌ NH3 + N-Methylhydantoin | cytosol_0 | 3.5.4.1, 3.5.4.21 | Aeromonas_bestiarum_S23_bc23__testmultiplegenomes.RAST.CDS.3722 | -
L-Arginine iminohydrolase | H2O + L-Arginine → NH3 + Citrulline | cytosol_0 | 3.5.3.6 | Aeromonas_bestiarum_S23_bc23__testmultiplegenomes.RAST.CDS.3912 | -
N-acetyl-L-citrulline amidohydrolase | H2O + N-Acetyl-L-citrulline ⇌ Acetate + Citrulline | cytosol_0 | 3.5.1.16 | Aeromonas_bestiarum_S23_bc23__testmultiplegenomes.RAST.CDS.3141 | -
N2-Acetyl-L-ornithine amidohydrolase | H2O + N-Acetylornithine ⇌ Acetate + Ornithine | cytosol_0 | 3.5.1.14, 3.5.1.16 | Aeromonas_bestiarum_S23_bc23__testmultiplegenomes.RAST.CDS.3141 | -
L ornithine carboxy lyase putrescine forming | Ornithine + H+ → CO2 + Putrescine | cytosol_0 | 4.1.1.17 | Aeromonas_bestiarum_S23_bc23__testmultiplegenomes.RAST.CDS.2393 | -
Carbamoyl-phosphate:L-ornithine carbamoyltransferase | Ornithine + Carbamoylphosphate → Phosphate + H+ + Citrulline | cytosol_0 | 2.1.3.3 | Aeromonas_bestiarum_S23_bc23__testmultiplegenomes.RAST.CDS.3138 or Aeromonas_bestiarum_S23_bc23__testmultiplegenomes.RAST.CDS.3914 | -
Proline dehydrogenase | FAD + L-Proline ⇌ FADH2 + 1-Pyrroline-5-carboxylate | cytosol_0 | 1.5.99.8 | Aeromonas_bestiarum_S23_bc23__testmultiplegenomes.RAST.CDS.2942 | -
L-Proline:NADP+ 5-oxidoreductase | NADP + L-Proline ⇌ NADPH + 2 H+ + 1-Pyrroline-5-carboxylate | cytosol_0 | 1.5.1.2 | Aeromonas_bestiarum_S23_bc23__testmultiplegenomes.RAST.CDS.4375 | -
L-Proline:NAD+ 5-oxidoreductase | NAD + L-Proline ⇌ NADH + 2 H+ + 1-Pyrroline-5-carboxylate | cytosol_0 | 1.5.1.2 | Aeromonas_bestiarum_S23_bc23__testmultiplegenomes.RAST.CDS.4375 | -
L arginine carboxy lyase agmatine forming | L-Arginine + H+ → CO2 + Agmatine | cytosol_0 | 4.1.1.19 | Aeromonas_bestiarum_S23_bc23__testmultiplegenomes.RAST.CDS.1983 | -
succinyl-CoA:L-arginine N2-succinyltransferase | L-Arginine + Succinyl-CoA → CoA + H+ + N2-Succinyl-L-arginine | cytosol_0 | 2.3.1.109 | Aeromonas_bestiarum_S23_bc23__testmultiplegenomes.RAST.CDS.349 | -
N2-succinyl-L-arginine iminohydrolase (decarboxylating) | 2 H2O + 2 H+ + N2-Succinyl-L-arginine → CO2 + 2 NH3 + N2-Succinyl-L-ornithine | cytosol_0 | 2.6.1.69, 3.5.3.23 | Aeromonas_bestiarum_S23_bc23__testmultiplegenomes.RAST.CDS.425 | -
N2-succinyl-L-ornithine:2-oxoglutarate 5-aminotransferase | 2-Oxoglutarate + N2-Succinyl-L-ornithine ⇌ L-Glutamate + N-Succinyl-L-glutamate 5-semialdehyde | cytosol_0 | 2.6.1.13, 2.6.1.81 | Aeromonas_bestiarum_S23_bc23__testmultiplegenomes.RAST.CDS.348 | -
ATP:L-glutamate 5-phosphotransferase | ATP + L-Glutamate → ADP + L-Glutamyl 5-phosphate | cytosol_0 | 2.7.2.11 | Aeromonas_bestiarum_S23_bc23__testmultiplegenomes.RAST.CDS.104 | -
L glutamate 5 semialdehyde NADP plus 5 oxidoreductase phosphorylating | NADPH + H+ + L-Glutamyl 5-phosphate → NADP + Phosphate + L-Glutamate5-semialdehyde | cytosol_0 | 1.2.1.41 | Aeromonas_bestiarum_S23_bc23__testmultiplegenomes.RAST.CDS.105 | -
L-glutamate 5-semialdehyde dehydratase (spontaneous) | L-Glutamate5-semialdehyde → H2O + H+ + 1-Pyrroline-5-carboxylate | cytosol_0 | - | unknown gene | -
L-Glutamate 5-semialdehyde:NAD+ oxidoreductase | H2O + NAD + L-Glutamate5-semialdehyde → NADH + L-Glutamate + 2 H+ | cytosol_0 | 1.2.1.88, 1.5.1.12 | Aeromonas_bestiarum_S23_bc23__testmultiplegenomes.RAST.CDS.2942 | -
Acetyl-CoA:L-glutamate N-acetyltransferase | Acetyl-CoA + L-Glutamate → CoA + H+ + N-Acetyl-L-glutamate | cytosol_0 | 2.3.1.1 | (Aeromonas_bestiarum_S23_bc23__testmultiplegenomes.RAST.CDS.1263 or Aeromonas_bestiarum_S23_bc23__testmultiplegenomes.RAST.CDS.1028) or (Aeromonas_bestiarum_S23_bc23__testmultiplegenomes.RAST.CDS.2413 or Aeromonas_bestiarum_S23_bc23__testmultiplegenomes.RAST.CDS.3309 or Aeromonas_bestiarum_S23_bc23__testmultiplegenomes.RAST.CDS.2228 or Aeromonas_bestiarum_S23_bc23__testmultiplegenomes.RAST.CDS.2469 or Aeromonas_bestiarum_S23_bc23__testmultiplegenomes.RAST.CDS.1957 or Aeromonas_bestiarum_S23_bc23__testmultiplegenomes.RAST.CDS.2207 or Aeromonas_bestiarum_S23_bc23__testmultiplegenomes.RAST.CDS.3331 or Aeromonas_bestiarum_S23_bc23__testmultiplegenomes.RAST.CDS.3302 or Aeromonas_bestiarum_S23_bc23__testmultiplegenomes.RAST.CDS.1031 or Aeromonas_bestiarum_S23_bc23__testmultiplegenomes.RAST.CDS.1156 or Aeromonas_bestiarum_S23_bc23__testmultiplegenomes.RAST.CDS.3312) or Aeromonas_bestiarum_S23_bc23__testmultiplegenomes.RAST.CDS.1587 | -
ATP:N-acetyl-L-glutamate 5-phosphotransferase | ATP + N-Acetyl-L-glutamate ⇌ ADP + n-acetylglutamyl-phosphate | cytosol_0 | 2.7.2.8 | Aeromonas_bestiarum_S23_bc23__testmultiplegenomes.RAST.CDS.3139 | -
N acetyl L glutamate 5 semialdehyde NADP plus 5 oxidoreductase phosphrylating | NADPH + H+ + n-acetylglutamyl-phosphate → NADP + Phosphate + 2-Acetamido-5-oxopentanoate | cytosol_0 | 1.2.1.38 | Aeromonas_bestiarum_S23_bc23__testmultiplegenomes.RAST.CDS.3140 | -
N-succinyl-L-glutamate amidohydrolase | H2O + N-Succinyl-L-glutamate ⇌ L-Glutamate + Succinate | cytosol_0 | 3.5.1.96 | Aeromonas_bestiarum_S23_bc23__testmultiplegenomes.RAST.CDS.659 | -
N-succinyl-L-glutamate 5-semialdehyde:NAD+ oxidoreductase | H2O + NAD + N-Succinyl-L-glutamate 5-semialdehyde → NADH + 2 H+ + N-Succinyl-L-glutamate | cytosol_0 | 1.2.1.-, 1.2.1.71 | Aeromonas_bestiarum_S23_bc23__testmultiplegenomes.RAST.CDS.350 | -
4-Aminobutyraldehyde:NAD+ oxidoreductase | H2O + NADP + 4-Aminobutanal → NADPH + 2 H+ + GABA | cytosol_0 | 1.2.1.3 | Aeromonas_bestiarum_S23_bc23__testmultiplegenomes.RAST.CDS.2091 or Aeromonas_bestiarum_S23_bc23__testmultiplegenomes.RAST.CDS.3521 or Aeromonas_bestiarum_S23_bc23__testmultiplegenomes.RAST.CDS.2421 | -
4-aminobutanal:NAD+ 1-oxidoreductase | H2O + NAD + 4-Aminobutanal → NADH + 2 H+ + GABA | cytosol_0 | 1.2.1.-, 1.2.1.19, 1.2.1.3 | (Aeromonas_bestiarum_S23_bc23__testmultiplegenomes.RAST.CDS.2091 or Aeromonas_bestiarum_S23_bc23__testmultiplegenomes.RAST.CDS.3521 or Aeromonas_bestiarum_S23_bc23__testmultiplegenomes.RAST.CDS.2421) or Aeromonas_bestiarum_S23_bc23__testmultiplegenomes.RAST.CDS.4236 | -